L-methionine biosynthesis via de novo pathway in Spirosoma terrae

Class: Amino-acid biosynthesis. Proteins placed by automatic annotation (unreviewed entries).

Sub-pathway: L-homocysteine from O-succinyl-L-homoserine
Step 1 of 1. Genes: metZ (GK108_16915, A0A6L9L7H2)
  O-succinyl-L-homoserine + hydrogen sulfide = L-homocysteine + succinate [RHEA:27826]

Sub-pathway: L-homoserine from L-aspartate
Step 1 of 3: aspartate kinase (EC 2.7.2.4). Genes: GK108_02195 (A0A6L9L3I6), GK108_26105 (A0A6L9LCX8)
  L-aspartate + ATP = 4-phospho-L-aspartate + ADP [RHEA:23776]
Step 1 of 3: aspartate kinase (EC 2.7.2.4); homoserine dehydrogenase (EC 1.1.1.3). Genes: thrA (GK108_19185, A0A6L9LET7)
  L-aspartate + ATP = 4-phospho-L-aspartate + ADP [RHEA:23776]
  L-homoserine + NAD(+) = L-aspartate 4-semialdehyde + NADH + H(+) [RHEA:15757]
  L-homoserine + NADP(+) = L-aspartate 4-semialdehyde + NADPH + H(+) [RHEA:15761]
Step 2 of 3: aspartate-semialdehyde dehydrogenase (EC 1.2.1.11). Genes: asd (GK108_01320, A0A6L9L5E7)
  L-aspartate 4-semialdehyde + phosphate + NADP(+) = 4-phospho-L-aspartate + NADPH + H(+) [RHEA:24284]

Sub-pathway: L-methionine from L-homocysteine (MetE route)
Step 1 of 1: 5-methyltetrahydropteroyltriglutamate--homocysteine S-methyltransferase (EC 2.1.1.14). Genes: metE (GK108_09570, A0A6L9L7I7)
  5-methyltetrahydropteroyltri-L-glutamate + L-homocysteine = tetrahydropteroyltri-L-glutamate + L-methionine [RHEA:21196]

Sub-pathway: L-methionine from L-homocysteine (MetH route)
Step 1 of 1: methionine synthase (EC 2.1.1.13). Genes: metH (GK108_05305, A0A6L9L4F4)
  (6S)-5-methyl-5,6,7,8-tetrahydrofolate + L-homocysteine = (6S)-5,6,7,8-tetrahydrofolate + L-methionine [RHEA:11172]

Sub-pathway: O-acetyl-L-homoserine from L-homoserine
Step 1 of 1: homoserine O-acetyltransferase (EC 2.3.1.31). Genes: metX (GK108_30040, A0A6L9LHB9)
  L-homoserine + acetyl-CoA = O-acetyl-L-homoserine + CoA [RHEA:13701]
